Tyrosine metabolism - Svornostia abyssi
KEGG pathway pbaj00350
Organism: Svornostia abyssi (Prokaryotes > Bacteria > Actinomycetota > Svornostia)
Projected from a reference pathway through KEGG orthologs, so not all of it need apply to this organism.
Class: Metabolism > Amino acid metabolism

## Reactions
- L-Tyrosine <=> 3-(4-Hydroxyphenyl)pyruvate. L-Tyrosine + 2-Oxoglutarate <=> 3-(4-Hydroxyphenyl)pyruvate + L-Glutamate (R00734, EC 2.6.1.9). Catalysed by histidinol-phosphate aminotransferase: hisC (LRS13_15240), LRS13_22375.
- 4-Maleylacetoacetate <=> 4-Fumarylacetoacetate (R03181, EC 5.2.1.2). Catalysed by maleylacetoacetate isomerase: LRS13_05570.
- 3,4-Dihydroxyphenylacetaldehyde => 3,4-Dihydroxyphenylacetate. 3,4-Dihydroxyphenylacetaldehyde + NAD+ + H2O <=> 3,4-Dihydroxyphenylacetate + NADH + H+ (R03300, EC 1.2.1.39). Catalysed by phenylacetaldehyde dehydrogenase: LRS13_25215.
- 3,4-Dihydroxyphenylacetate => Homovanillate. S-Adenosyl-L-methionine + 3,4-Dihydroxyphenylacetate <=> S-Adenosyl-L-homocysteine + Homovanillate (R03304, EC 2.1.1.6). Catalysed by catechol O-methyltransferase: LRS13_01560.
- Tyramine => 4-Hydroxyphenylacetaldehyde. Tyramine + H2O + Oxygen <=> 4-Hydroxyphenylacetaldehyde + Ammonia + Hydrogen peroxide (R02382, EC 1.4.3.4). Catalysed by monoamine oxidase: LRS13_15485.
- 4-Hydroxyphenylacetaldehyde <=> 4-Hydroxyphenylacetate. 4-Hydroxyphenylacetaldehyde + NAD+ + H2O <=> 4-Hydroxyphenylacetate + NADH + H+ (R02695, EC 1.2.1.39). Catalysed by phenylacetaldehyde dehydrogenase: LRS13_25215.
- 4-Hydroxyphenylacetaldehyde => 4-Hydroxyphenylethanol. 4-Hydroxyphenylethanol + NAD+ <=> 4-Hydroxyphenylacetaldehyde + NADH + H+ (R04304, EC 1.1.1.90). Catalysed by aryl-alcohol dehydrogenase: LRS13_23725.
- Succinate semialdehyde => Succinate. Succinate semialdehyde + NAD+ + H2O <=> Succinate + NADH + H+ (R00713, EC 1.2.1.16). Catalysed by succinate-semialdehyde dehydrogenase / glutarate-semialdehyde dehydrogenase: LRS13_02635, LRS13_04805, LRS13_23340.
- Succinate semialdehyde => Succinate. Succinate semialdehyde + NADP+ + H2O <=> Succinate + NADPH + H+ (R00714, EC 1.2.1.16, 1.2.1.79). Catalysed by succinate-semialdehyde dehydrogenase / glutarate-semialdehyde dehydrogenase: LRS13_02635, LRS13_04805, LRS13_23340.
- Dopamine => 3,4-Dihydroxyphenylacetaldehyde. Dopamine + H2O + Oxygen <=> 3,4-Dihydroxyphenylacetaldehyde + Ammonia + Hydrogen peroxide (R04300, EC 1.4.3.4). Catalysed by monoamine oxidase: LRS13_15485.
- Dopamine => 3-Methoxytyramine. S-Adenosyl-L-methionine + Dopamine <=> S-Adenosyl-L-homocysteine + 3-Methoxytyramine (R04301, EC 2.1.1.6). Catalysed by catechol O-methyltransferase: LRS13_01560.
- 3-Methoxytyramine => 3-Methoxy-4-hydroxyphenylacetaldehyde. 3-Methoxytyramine + H2O + Oxygen <=> 3-Methoxy-4-hydroxyphenylacetaldehyde + Hydrogen peroxide + Ammonia (R04890, EC 1.4.3.4). Catalysed by monoamine oxidase: LRS13_15485.
- L-Noradrenaline => 3,4-Dihydroxymandelaldehyde. L-Noradrenaline + H2O + Oxygen <=> 3,4-Dihydroxymandelaldehyde + Ammonia + Hydrogen peroxide (R02532, EC 1.4.3.4). Catalysed by monoamine oxidase: LRS13_15485.
- 3,4-Dihydroxymandelate <=> 3-Methoxy-4-hydroxymandelate. S-Adenosyl-L-methionine + 3,4-Dihydroxymandelate <=> S-Adenosyl-L-homocysteine + 3-Methoxy-4-hydroxymandelate (R04887, EC 2.1.1.6). Catalysed by catechol O-methyltransferase: LRS13_01560.
- L-Noradrenaline => L-Normetanephrine. S-Adenosyl-L-methionine + L-Noradrenaline <=> S-Adenosyl-L-homocysteine + L-Normetanephrine (R02534, EC 2.1.1.6). Catalysed by catechol O-methyltransferase: LRS13_01560.
- L-Normetanephrine => 3-Methoxy-4-hydroxyphenylglycolaldehyde. L-Normetanephrine + H2O + Oxygen <=> 3-Methoxy-4-hydroxyphenylglycolaldehyde + Ammonia + Hydrogen peroxide (R04893, EC 1.4.3.4). Catalysed by monoamine oxidase: LRS13_15485.
- L-Adrenaline => 3,4-Dihydroxymandelaldehyde. L-Adrenaline + H2O + Oxygen <=> 3,4-Dihydroxymandelaldehyde + Methylamine + Hydrogen peroxide (R02919, EC 1.4.3.4). Catalysed by monoamine oxidase: LRS13_15485.
- L-Adrenaline => L-Metanephrine. S-Adenosyl-L-methionine + L-Adrenaline <=> S-Adenosyl-L-homocysteine + L-Metanephrine (R02920, EC 2.1.1.6). Catalysed by catechol O-methyltransferase: LRS13_01560.
- L-Metanephrine => 3-Methoxy-4-hydroxyphenylglycolaldehyde. L-Metanephrine + H2O + Oxygen <=> 3-Methoxy-4-hydroxyphenylglycolaldehyde + Hydrogen peroxide + Methylamine (R04894, EC 1.4.3.4). Catalysed by monoamine oxidase: LRS13_15485.
- 3,4-Dihydroxyphenylethyleneglycol <=> 3,4-Dihydroxymandelaldehyde. 3,4-Dihydroxyphenylethyleneglycol + NAD+ <=> 3,4-Dihydroxymandelaldehyde + NADH + H+ (R04880, EC 1.1.1.1). Catalysed by S-(hydroxymethyl)glutathione dehydrogenase / alcohol dehydrogenase: LRS13_11275; alcohol dehydrogenase, propanol-preferring: LRS13_15520.
- 3,4-Dihydroxyphenylethyleneglycol => 3-Methoxy-4-hydroxyphenylethyleneglycol. S-Adenosyl-L-methionine + 3,4-Dihydroxyphenylethyleneglycol <=> S-Adenosyl-L-homocysteine + 3-Methoxy-4-hydroxyphenylethyleneglycol (R04881, EC 2.1.1.6). Catalysed by catechol O-methyltransferase: LRS13_01560.
